Lipopolysaccharide biosynthesis in Gemmatimonas phototrophica

Class: Bacterial outer membrane biogenesis. Proteins placed by automatic annotation (unreviewed entries).

Member: 3-deoxy-8-phosphooctulonate synthase (EC 2.5.1.55). Genes: GEMMAAP_08820 (A0A143BK77)
  D-arabinose 5-phosphate + phosphoenolpyruvate + H2O = 3-deoxy-alpha-D-manno-2-octulosonate-8-phosphate + phosphate [RHEA:14053]
